Urea cycle in Rhizoctonia solani AG-1 IB

Class: Nitrogen metabolism. Proteins placed by automatic annotation (unreviewed entries).

Sub-pathway: L-ornithine and urea from L-arginine
Step 1 of 1: arginase (EC 3.5.3.1). Genes: CAR1 (RSOLAG1IB_05561, A0A0B7G5M5)
  L-arginine + H2O = urea + L-ornithine [RHEA:20569]
